Ether lipid metabolism - Bradymonas sediminis
KEGG pathway bsed00565
Organism: Bradymonas sediminis (Prokaryotes > Bacteria > Deltaproteobacteria > Bradymonas)
The steps and any description are KEGG's general ones. This genome's genes are matched to them by orthology.
Only part of this genome's gene assignments is listed here.
Class: Metabolism > Lipid metabolism

[Reactions]
- Acylglycerone phosphate => O-Alkylglycerone phosphate. Acylglycerone phosphate + Long-chain alcohol <=> O-Alkylglycerone phosphate + Long-chain acid anion (R04311, EC 2.5.1.26). Catalysed by alkyldihydroxyacetonephosphate synthase: DN745_17200.
